N(7)-methylguanine-tRNA biosynthesis in Amycolatopsis marina

Class: tRNA modification. Proteins placed by automatic annotation (unreviewed entries).

Member: tRNA (guanine(46)-N(7))-methyltransferase (EC 2.1.1.33). Genes: trmB (SAMN05216266_101500, A0A1I0VV25)
  guanosine(46) in tRNA + S-adenosyl-L-methionine = N(7)-methylguanosine(46) in tRNA + S-adenosyl-L-homocysteine [RHEA:42708]
